Organism: Solanum lycopersicum
Source: MapMan bin assignment (MapMan store resource 539)

Genes assigned to this bin (3):
- Solyc11g062010
- LOC101245796 (ATP-dependent helicase BRM)
- Solyc01g079690

MapMan bin: Chromatin organisation > nucleosome remodeling > SWI/SNF chromatin remodeling complexes > core modules > ATPase component SYD/BRM/MINU
Identifier: 12.4.1.1.1
Parent bin: Chromatin organisation > nucleosome remodeling > SWI/SNF chromatin remodeling complexes > core modules
